LPS core biosynthesis in Thermochromatium tepidum ATCC 43061

Class: Bacterial outer membrane biogenesis. Proteins placed by automatic annotation (unreviewed entries).

Member: D-glycero-beta-D-manno-heptose 1-phosphate adenylyltransferase (EC 2.7.7.70); D-glycero-beta-D-manno-heptose-7-phosphate kinase (EC 2.7.1.167). Genes: hldE (E6P07_06700, A0A6I6EHE3)
  D-glycero-beta-D-manno-heptose 1-phosphate + ATP + H(+) = ADP-D-glycero-beta-D-manno-heptose + diphosphate [RHEA:27465]
  D-glycero-beta-D-manno-heptose 7-phosphate + ATP = D-glycero-beta-D-manno-heptose 1,7-bisphosphate + ADP + H(+) [RHEA:27473]
Member: lipid IVA 3-deoxy-D-manno-octulosonic acid transferase (EC 2.4.99.12). Genes: E6P07_00815 (A0A6I6E1W6)
  lipid IVA (E. coli) + CMP-3-deoxy-beta-D-manno-octulosonate = alpha-Kdo-(2->6)-lipid IVA (E. coli) + CMP + H(+) [RHEA:28066]
